Organism: Oryza barthii. Proteins placed by automatic annotation (unreviewed entries).

Member: zeaxanthin epoxidase (EC 1.14.15.21). Genes: OBART04G14310 (A0A0D3FWF6)
  all-trans-zeaxanthin + 4 reduced [2Fe-2S]-[ferredoxin] + 2 O2 + 4 H(+) = all-trans-violaxanthin + 4 oxidized [2Fe-2S]-[ferredoxin] + 2 H2O [RHEA:32443]
Other members. Genes: OBART04G14310 (A0A0D3FWF7)

Pathway: abscisate biosynthesis (plant hormone biosynthesis) in Oryza barthii.
